Lipoprotein biosynthesis (signal peptide cleavage) in Gilliamella apis

Class: Protein modification. Proteins placed by automatic annotation (unreviewed entries).

Other members. Genes: lspA (DKK78_00215, A0A2V4E2S1)
